Organism: Peribacillus glennii. Proteins placed by automatic annotation (unreviewed entries).

Other members. Genes: D0466_07920 (A0A372LI93)

Pathway: phosphatidylethanolamine biosynthesis (phospholipid metabolism) in Peribacillus glennii.
